A KEGG organism pathway
Organism: Thermococcus siculi (Prokaryotes > Archaea > Methanobacteriota > Thermococcus)
Derived from the reference map by orthology, which does not show that the pathway is active here.

[Reaction sequence 1 (genes listed for only part of it)]
(1) L-Methionine => S-Adenosyl-L-methionine. Orthophosphate + Diphosphate + S-Adenosyl-L-methionine <=> ATP + L-Methionine + H2O (R00177, EC 2.5.1.6). Catalysed by S-adenosylmethionine synthetase: A3L11_07470.
(2) S-Adenosyl-L-methionine => S-Adenosyl-L-homocysteine. Reaction R04858. No gene is listed for this step.
(3) S-Adenosyl-L-homocysteine => L-Homocysteine. S-Adenosyl-L-homocysteine + H2O <=> Adenosine + L-Homocysteine (R00192, EC 3.13.2.1). Catalysed by adenosylhomocysteinase: A3L11_10810.
(4) L-Serine + L-Homocysteine => L-Cystathionine. Reaction R01290. No gene is listed for this step.

[Further reactions]
S-Adenosyl-L-methionine => S-Adenosylmethioninamine. S-Adenosyl-L-methionine + H+ <=> S-Adenosylmethioninamine + CO2 (R00178, EC 4.1.1.50). Catalysed by S-adenosylmethionine decarboxylase: A3L11_03105.
S-Adenosylmethioninamine => 5'-Methylthioadenosine. S-Adenosylmethioninamine + Putrescine <=> 5'-Methylthioadenosine + Spermidine (R01920, EC 2.5.1.16). Catalysed by spermidine synthase: A3L11_00855.
5'-Methylthioadenosine => S-Methyl-5-thio-D-ribose 1-phosphate. 5'-Methylthioadenosine + Orthophosphate <=> Adenine + S-Methyl-5-thio-D-ribose 1-phosphate (R01402, EC 2.4.2.28). Catalysed by 5'-methylthioadenosine phosphorylase: A3L11_02590.
S-Methyl-5-thio-D-ribose 1-phosphate <=> S-Methyl-5-thio-D-ribulose 1-phosphate (R04420, EC 5.3.1.23). Catalysed by methylthioribose-1-phosphate isomerase: A3L11_09575.
L-Aspartate 4-semialdehyde <=> L-Homoserine. L-Homoserine + NAD+ <=> L-Aspartate 4-semialdehyde + NADH + H+ (R01773, EC 1.1.1.3). Catalysed by homoserine dehydrogenase: A3L11_04580.
L-Aspartate 4-semialdehyde <=> L-Homoserine. L-Homoserine + NADP+ <=> L-Aspartate 4-semialdehyde + NADPH + H+ (R01775, EC 1.1.1.3). Catalysed by homoserine dehydrogenase: A3L11_04580.
5'-Methylthioadenosine => 5'-S-Methyl-5'-thioinosine. 5'-Methylthioadenosine + H2O <=> 5'-S-Methyl-5'-thioinosine + Ammonia (R09660, EC 3.5.4.31). Catalysed by 5-methylthioadenosine/S-adenosylhomocysteine deaminase: A3L11_02605, A3L11_09795.
S-Inosyl-L-homocysteine => S-Adenosyl-L-homocysteine. S-Adenosyl-L-homocysteine + H2O <=> S-Inosyl-L-homocysteine + Ammonia (R00193, EC 3.5.4.28). Catalysed by 5-methylthioadenosine/S-adenosylhomocysteine deaminase: A3L11_02605, A3L11_09795.
3-Sulfino-L-alanine => 3-Sulfinylpyruvate. 3-Sulfino-L-alanine + 2-Oxoglutarate <=> 3-Sulfinylpyruvate + L-Glutamate (R02619, EC 2.6.1.1). Catalysed by aspartate aminotransferase: A3L11_01055.
L-Cysteine <=> Mercaptopyruvate. L-Cysteine + 2-Oxoglutarate <=> Mercaptopyruvate + Glutamate (R00896, EC 2.6.1.1). Catalysed by aspartate aminotransferase: A3L11_01055.
L-Cysteate <=> 3-Sulfopyruvate. L-Cysteate + 2-Oxoglutarate <=> 3-Sulfopyruvate + L-Glutamate (R02433, EC 2.6.1.1). Catalysed by aspartate aminotransferase: A3L11_01055.
L-Serine => O-Phospho-L-serine. ADP + L-Serine <=> AMP + O-Phospho-L-serine (R12342, EC 2.7.1.226). Catalysed by L-serine kinase (ADP): A3L11_07800.
O-Phospho-L-serine <=> 3-Phosphonooxypyruvate. O-Phospho-L-serine + 2-Oxoglutarate <=> 3-Phosphonooxypyruvate + L-Glutamate (R04173, EC 2.6.1.52). Catalysed by phosphoserine transaminase: A3L11_04735.
3-Phosphonooxypyruvate <=> 3-Phospho-D-glycerate. 3-Phospho-D-glycerate + NAD+ <=> 3-Phosphonooxypyruvate + NADH + H+ (R01513, EC 1.1.1.95). Catalysed by D-3-phosphoglycerate dehydrogenase / 2-oxoglutarate reductase: A3L11_01465.

Name of this pathway: Cysteine and methionine metabolism - Thermococcus siculi
KEGG pathway tsl00270
Class: Metabolism > Amino acid metabolism
